(R)-pantothenate biosynthesis in Trichococcus patagoniensis

Class: Cofactor biosynthesis. Proteins placed by automatic annotation (unreviewed entries).

Sub-pathway: (R)-pantoate from 3-methyl-2-oxobutanoate
Step 1 of 2: 3-methyl-2-oxobutanoate hydroxymethyltransferase (EC 2.1.2.11). Genes: panB (C8U37_101207, A0A2T5IRD2)
  (6R)-5,10-methylene-5,6,7,8-tetrahydrofolate + 3-methyl-2-oxobutanoate + H2O = 2-dehydropantoate + (6S)-5,6,7,8-tetrahydrofolate [RHEA:11824]
Step 2 of 2: 2-dehydropantoate 2-reductase (EC 1.1.1.169). Genes: C8U37_11451 (A0A2T5IHJ3)
  (R)-pantoate + NADP(+) = 2-dehydropantoate + NADPH + H(+) [RHEA:16233]

Sub-pathway: beta-alanine from L-aspartate
Step 1 of 1: aspartate 1-decarboxylase (EC 4.1.1.11). Genes: panD (C8U37_101209, A0A2T5IRC2)
  L-aspartate + H(+) = beta-alanine + CO2 [RHEA:19497]

Sub-pathway: (R)-pantothenate from (R)-pantoate and beta-alanine
Step 1 of 1: pantoate--beta-alanine ligase (AMP-forming) (EC 6.3.2.1). Genes: panC (C8U37_101208, A0A2T5IRB6)
  (R)-pantoate + beta-alanine + ATP = (R)-pantothenate + AMP + diphosphate + H(+) [RHEA:10912]
